Organism: Streptomyces curacoi. Proteins placed by automatic annotation (unreviewed entries).

Sub-pathway: 2,5-dioxopentanoate from D-glucarate
Step 2 of 2: 5-dehydro-4-deoxyglucarate dehydratase (EC 4.2.1.41). Genes: AQI70_00670 (A0A117PLK5)
  5-dehydro-4-deoxy-D-glucarate + H(+) = 2,5-dioxopentanoate + CO2 + H2O [RHEA:24608]

Pathway: D-glucarate degradation (carbohydrate acid metabolism) in Streptomyces curacoi.
